Protoheme biosynthesis in Desulfovibrio ferrophilus

Class: Porphyrin-containing compound metabolism. Proteins placed by automatic annotation (unreviewed entries).

Member: siroheme decarboxylase (EC 4.1.1.111). Genes: DFE_1925 (A0A2Z6AZF2)
  siroheme + 2 H(+) = 12,18-didecarboxysiroheme + 2 CO2 [RHEA:19093]
